# External stimuli response > pathogen > pattern-triggered immunity (PTI) network > bacterial elicitor response

Organism: Allium sativum
Source: MapMan bin assignment (PLAZA 5.0)

External stimuli response > pathogen > pattern-triggered immunity (PTI) network > bacterial elicitor response > FLS2-BAK1 flagellin receptor complex (9):
Asa0G04231, Asa3G01261, Asa6G00432, Asa8G05216, Asa2G04766, Asa2G07451, Asa1G03274, Asa1G03091, Asa8G00421

External stimuli response > pathogen > pattern-triggered immunity (PTI) network > bacterial elicitor response > protein kinase (BSK1) (2):
- Asa5G04307
- Asa5G05911

External stimuli response > pathogen > pattern-triggered immunity (PTI) network > bacterial elicitor response > protein kinase (PCRK) (2):
- Asa1G01977
- Asa6G04391

Identifier: 26.9.1.1
Parent bin: External stimuli response > pathogen > pattern-triggered immunity (PTI) network
Child terms with annotated genes: External stimuli response > pathogen > pattern-triggered immunity (PTI) network > bacterial elicitor response > FLS2-BAK1 flagellin receptor complex (9); External stimuli response > pathogen > pattern-triggered immunity (PTI) network > bacterial elicitor response > protein kinase (BSK1) (2); External stimuli response > pathogen > pattern-triggered immunity (PTI) network > bacterial elicitor response > protein kinase (PCRK) (2)
